Photosynthesis > carbon dioxide-bicarbonate interconversion
Ceratophyllum demersum, MapMan bin assignment (PLAZA 5.0)

Identifier: 1.5
Parent bin: Photosynthesis
Child terms with annotated genes: Photosynthesis > carbon dioxide-bicarbonate interconversion > alpha-type carbonic anhydrase (9); Photosynthesis > carbon dioxide-bicarbonate interconversion > beta-type carbonic anhydrase (4)

Photosynthesis > carbon dioxide-bicarbonate interconversion > alpha-type carbonic anhydrase (9):
- CDE02G0616
- CDE02G3613
- CDE03G0358
- CDE04G0821
- CDE07G0482
- CDE07G0953
- CDE07G1213
- CDE09G1178
- CDE09G1343

Photosynthesis > carbon dioxide-bicarbonate interconversion > beta-type carbonic anhydrase (4):
- CDE05G0054
- CDE11G0840
- CDE05G2807
- CDE05G3658
